Urate degradation in Phreatobacter stygius

Class: Purine metabolism. Proteins placed by automatic annotation (unreviewed entries).

Sub-pathway: (S)-allantoin from urate
Step 3 of 3: 2-oxo-4-hydroxy-4-carboxy-5-ureidoimidazoline decarboxylase (EC 4.1.1.97). Genes: uraD (E8M01_11980, A0A4D7AVC3)
  5-hydroxy-2-oxo-4-ureido-2,5-dihydro-1H-imidazole-5-carboxylate + H(+) = (S)-allantoin + CO2 [RHEA:26301]

Not placed at a step:
Other members. Genes: puuE (E8M01_18575, A0A4D7BDL3)
